Vesicle trafficking > multi-pathway trafficking regulation > vesicle tethering > RAB-GTPase activities > B-class RAB GTPase
Spirodela polyrhiza, MapMan bin assignment (MapMan store resource 545)

Identifier: 22.5.2.1.2
Parent bin: Vesicle trafficking > multi-pathway trafficking regulation > vesicle tethering > RAB-GTPase activities

Genes assigned to this bin (2):
- spipo10g0030300
- spipo5g0020200
